guanosine deoxyribonucleotides de novo biosynthesis I in Roseitalea porphyridii
Subsystem of Roseitalea-porphyridii (paromita98/RECONSTRUCTION-OF-GENOME-SCALE-METABOLIC-MODEL), a genome-scale metabolic model of Roseitalea porphyridii. It holds 17 reactions and 2 genes.

1. ATP:2'-deoxy-5-hydroxymethylcytidine-5'-diphosphate phosphotransferase (rxn00107_c0), EC 2.7.4.6
   ATP + 2'-Deoxy-5-hydroxymethylcytidine-5'-diphosphate <=> ADP + 2'-Deoxy-5-hydroxymethylcytidine-5'-triphosphate  (cytosol)
   Genes: NZ_CP036532_1_1356073_1356492
   KEGG R00139; MetaNetX MNXR106405

2. ATP:UDP phosphotransferase (rxn00117_c0), EC 2.7.4.6
   ATP + UDP <=> ADP + UTP  (cytosol)
   Genes: NZ_CP036532_1_1356073_1356492
   KEGG R00156; MetaNetX MNXR101935

3. ATP:GDP phosphotransferase (rxn00237_c0), EC 2.7.4.6
   ATP + GDP <=> ADP + GTP  (cytosol)
   Genes: NZ_CP036532_1_1356073_1356492
   KEGG R00330; MetaNetX MNXR96119

4. ATP:nucleoside-diphosphate phosphotransferase (rxn00238_c0), EC 2.7.4.6
   ATP + NDP <=> ADP + NTP  (cytosol)
   Genes: NZ_CP036532_1_1356073_1356492
   KEGG R00331; MetaNetX MNXR106478

5. ATP:CDP phosphotransferase (rxn00409_c0), EC 2.7.4.6
   ATP + CDP <=> ADP + CTP  (cytosol)
   Genes: NZ_CP036532_1_1356073_1356492
   KEGG R00570; MetaNetX MNXR101936

6. ATP:IDP phosphotransferase (rxn00515_c0), EC 2.7.4.6
   ATP + IDP <=> ADP + ITP  (cytosol)
   Genes: NZ_CP036532_1_1356073_1356492
   KEGG R00722; MetaNetX MNXR101941

7. ATP:dTDP phosphotransferase (rxn01512_c0), EC 2.7.4.6
   ATP + dTDP <=> ADP + TTP  (cytosol)
   Genes: NZ_CP036532_1_1356073_1356492
   KEGG R02093; MetaNetX MNXR101937

8. ATP:dIDP phosphotransferase (rxn02517_c0), EC 2.7.4.6
   ATP + dIDP <=> ADP + dITP  (cytosol)
   Genes: NZ_CP036532_1_1356073_1356492
   KEGG R03530; MetaNetX MNXR101934

9. ATP:dADP phosphotransferase (rxn00839_c0), EC 2.7.4.6
   ATP + dADP <=> ADP + dATP  (cytosol)
   Genes: NZ_CP036532_1_1356073_1356492
   KEGG R01137; MetaNetX MNXR101940

10. ATP:dGDP phosphotransferase (rxn01353_c0), EC 2.7.4.6
   ATP + dGDP <=> ADP + dGTP  (cytosol)
   Genes: NZ_CP036532_1_1356073_1356492
   KEGG R01857; MetaNetX MNXR96118

11. ATP:dCDP phosphotransferase (rxn01673_c0), EC 2.7.4.6
   ATP + dCDP <=> ADP + dCTP  (cytosol)
   Genes: NZ_CP036532_1_1356073_1356492
   KEGG R02326; MetaNetX MNXR101939

12. ATP:dUDP phosphotransferase (rxn01678_c0), EC 2.7.4.6
   ATP + dUDP <=> ADP + dUTP  (cytosol)
   Genes: NZ_CP036532_1_1356073_1356492
   KEGG R02331; MetaNetX MNXR101938

13. 2'-Deoxyadenosine 5'-diphosphate:oxidized-thioredoxin 2'-oxidoreductase (rxn05231_c0), EC 1.17.4.1
   ADP + trdrd => H2O + dADP + trdox  (cytosol)
   Genes: NZ_CP036532_1_1651838_1648530
   KEGG R02017; MetaNetX MNXR104060

14. 2'-Deoxyribonucleoside diphosphate:oxidized-thioredoxin 2'-oxidoreductase (rxn06641_c0), EC 1.17.4.1
   H2O + trdox + 2'-Deoxyribonucleoside diphosphate <=> trdrd + Ribonucleoside diphosphate  (cytosol)
   Genes: NZ_CP036532_1_1651838_1648530
   KEGG R04294; MetaNetX MNXR108790

15. 2'-Deoxyguanosine 5'-diphosphate:oxidized-thioredoxin 2'-oxidoreductase (rxn05233_c0), EC 1.17.4.1
   GDP + trdrd => H2O + dGDP + trdox  (cytosol)
   Genes: NZ_CP036532_1_1651838_1648530
   KEGG R02019; MetaNetX MNXR104062

16. 2'-Deoxyuridine 5'-diphosphate:oxidized-thioredoxin 2'-oxidoreductase (rxn06075_c0), EC 1.17.4.1
   UDP + trdrd => H2O + dUDP + trdox  (cytosol)
   Genes: NZ_CP036532_1_1651838_1648530
   KEGG R02018; MetaNetX MNXR104066

17. 2'-Deoxycytidine diphosphate:oxidized-thioredoxin 2'-oxidoreductase (rxn06076_c0), EC 1.17.4.1
   CDP + trdrd => H2O + dCDP + trdox  (cytosol)
   Genes: NZ_CP036532_1_1651838_1648530
   KEGG R02024; MetaNetX MNXR104064